Nutrient uptake > nitrogen assimilation > nitrate uptake system
Cardamine hirsuta, MapMan bin assignment (PLAZA 5.0)

Identifier: 25.1.2
Parent bin: Nutrient uptake > nitrogen assimilation
Child terms with annotated genes: Nutrient uptake > nitrogen assimilation > nitrate uptake system > nitrate transceptor (NRT1.1) (1); Nutrient uptake > nitrogen assimilation > nitrate uptake system > signalling factor (NRG2) (2); Nutrient uptake > nitrogen assimilation > nitrate uptake system > transcriptional repressor (NIGT) (4); Nutrient uptake > nitrogen assimilation > nitrate uptake system > nitrate-CPK-NLP signalling network (3); Nutrient uptake > nitrogen assimilation > nitrate uptake system > nitrate transporter (NRT2) (6); Nutrient uptake > nitrogen assimilation > nitrate uptake system > regulatory factor (NRT3) (1)

Nutrient uptake > nitrogen assimilation > nitrate uptake system > nitrate transceptor (NRT1.1) (1):
- CARHR012470

Nutrient uptake > nitrogen assimilation > nitrate uptake system > signalling factor (NRG2) (2):
CARHR170640, CARHR000220

Nutrient uptake > nitrogen assimilation > nitrate uptake system > transcriptional repressor (NIGT) (4):
CARHR013680, CARHR025910, CARHR061480, CARHR146700

Nutrient uptake > nitrogen assimilation > nitrate uptake system > nitrate-CPK-NLP signalling network (3):
CARHR019540, CARHR068040, CARHR231430

Nutrient uptake > nitrogen assimilation > nitrate uptake system > nitrate transporter (NRT2) (6):
- CARHR007910
- CARHR013290
- CARHR150910
- CARHR198750
- CARHR274450
- CARHR274460

Nutrient uptake > nitrogen assimilation > nitrate uptake system > regulatory factor (NRT3) (1):
CARHR258420
